L-histidine biosynthesis in Saccharococcus thermophilus

Class: Amino-acid biosynthesis. Proteins placed by automatic annotation (unreviewed entries).

Sub-pathway: L-histidine from 5-phospho-alpha-D-ribose 1-diphosphate
Step 1 of 9: ATP phosphoribosyltransferase (EC 2.4.2.17). Genes: hisG (BDD39_000494, A0A846MHJ6)
  1-(5-phospho-beta-D-ribosyl)-ATP + diphosphate = 5-phospho-alpha-D-ribose 1-diphosphate + ATP [RHEA:18473]
Step 3 of 9: phosphoribosyl-AMP cyclohydrolase (EC 3.5.4.19); phosphoribosyl-ATP diphosphatase (EC 3.6.1.31). Genes: hisI (BDD39_000500, A0A846MD24)
  1-(5-phospho-beta-D-ribosyl)-5'-AMP + H2O = 1-(5-phospho-beta-D-ribosyl)-5-[(5-phospho-beta-D-ribosylamino)methylideneamino]imidazole-4-carboxamide [RHEA:20049]
  1-(5-phospho-beta-D-ribosyl)-ATP + H2O = 1-(5-phospho-beta-D-ribosyl)-5'-AMP + diphosphate + H(+) [RHEA:22828]
Step 4 of 9: 1-(5-phosphoribosyl)-5-[(5-phosphoribosylamino)methylideneamino]imidazole-4-carboxamide isomerase (EC 5.3.1.16). Genes: hisA (BDD39_000498, A0A846MAL4)
  1-(5-phospho-beta-D-ribosyl)-5-[(5-phospho-beta-D-ribosylamino)methylideneamino]imidazole-4-carboxamide = 5-[(5-phospho-1-deoxy-D-ribulos-1-ylimino)methylamino]-1-(5-phospho-beta-D-ribosyl)imidazole-4-carboxamide [RHEA:15469]
Step 5 of 9: imidazole glycerol-phosphate synthase (EC 4.3.2.10). Genes: hisF (BDD39_000499, A0A846MDZ0)
  5-[(5-phospho-1-deoxy-D-ribulos-1-ylimino)methylamino]-1-(5-phospho-beta-D-ribosyl)imidazole-4-carboxamide + L-glutamine = D-erythro-1-(imidazol-4-yl)glycerol 3-phosphate + 5-amino-1-(5-phospho-beta-D-ribosyl)imidazole-4-carboxamide + L-glutamate + H(+) [RHEA:24793]
Step 5 of 9: imidazole glycerol-phosphate synthase (EC 4.3.2.10); glutaminase (EC 3.5.1.2). Genes: hisH (BDD39_000497, A0A846MBY8)
  5-[(5-phospho-1-deoxy-D-ribulos-1-ylimino)methylamino]-1-(5-phospho-beta-D-ribosyl)imidazole-4-carboxamide + L-glutamine = D-erythro-1-(imidazol-4-yl)glycerol 3-phosphate + 5-amino-1-(5-phospho-beta-D-ribosyl)imidazole-4-carboxamide + L-glutamate + H(+) [RHEA:24793]
  L-glutamine + H2O = L-glutamate + NH4(+) [RHEA:15889]
Step 6 of 9: imidazoleglycerol-phosphate dehydratase (EC 4.2.1.19). Genes: hisB (BDD39_000496, A0A846M909)
  D-erythro-1-(imidazol-4-yl)glycerol 3-phosphate = 3-(imidazol-4-yl)-2-oxopropyl phosphate + H2O [RHEA:11040]
Step 7 of 9: histidinol-phosphate transaminase (EC 2.6.1.9). Genes: hisC (BDD39_001610, A0A846MFJ0)
  L-histidinol phosphate + 2-oxoglutarate = 3-(imidazol-4-yl)-2-oxopropyl phosphate + L-glutamate [RHEA:23744]
Step 8 of 9: histidinol-phosphatase (EC 3.1.3.15). Genes: BDD39_001668 (A0A846ME58), BDD39_002271 (A0A846MJI6)
  L-histidinol phosphate + H2O = L-histidinol + phosphate [RHEA:14465]
Step 9 of 9: histidinol dehydrogenase (EC 1.1.1.23). Genes: hisD (BDD39_000495, A0A846MIE4)
  L-histidinol + 2 NAD(+) + H2O = L-histidine + 2 NADH + 3 H(+) [RHEA:20641]

Not placed at a step:
Other members. Genes: hisZ (BDD39_000493, A0A846MF05)
